# Terpenoid backbone biosynthesis - Loktanella salsilacus
KEGG pathway lsal00900
Organism: Loktanella salsilacus (Prokaryotes > Bacteria > Alphaproteobacteria > Loktanella)
Derived from the reference map by orthology, which does not show that the pathway is active here.
Class: Metabolism > Metabolism of terpenoids and polyketides

Terpenoids, also known as isoprenoids, are a large class of natural products consisting of isoprene (C5) units. There are two biosynthetic pathways, the mevalonate pathway and the non-mevalonate pathway or the MEP/DOXP pathway, for the terpenoid building blocks: isopentenyl diphosphate (IPP) and dimethylallyl diphosphate (DMAPP). The action of prenyltransferases then generates higher-order building blocks: geranyl diphosphate (GPP), farsenyl diphosphate (FPP), and geranylgeranyl diphosphate (GGPP), which are the precursors of monoterpenoids (C10), sesquiterpenoids (C15), and diterpenoids (C20), respectively. Condensation of these building blocks gives rise to the precursors of sterols (C30) and carotenoids (C40). The MEP/DOXP pathway is absent in higher animals and fungi, but in green plants the MEP/DOXP and mevalonate pathways co-exist in separate cellular compartments. The MEP/DOXP pathway, operating in the plastids, is responsible for the formation of essential oil monoterpenes and linalyl acetate, some sesquiterpenes, diterpenes, and carotenoids and phytol. The mevalonate pathway, operating in the cytosol, gives rise to triterpenes, sterols, and most sesquiterpenes.

## C5 isoprenoid biosynthesis, non-mevalonate pathway (module M00096, complete in this genome)
1) D-Glyceraldehyde 3-phosphate + Pyruvate <=> 1-Deoxy-D-xylulose 5-phosphate. Pyruvate + D-Glyceraldehyde 3-phosphate <=> 1-Deoxy-D-xylulose 5-phosphate + CO2 (R05636, EC 2.2.1.7). Catalysed by 1-deoxy-D-xylulose-5-phosphate synthase: KBK07_14790.
2) 1-Deoxy-D-xylulose 5-phosphate => 2-C-Methyl-D-erythritol 4-phosphate. 2-C-Methyl-D-erythritol 4-phosphate + NADP+ <=> 1-Deoxy-D-xylulose 5-phosphate + NADPH + H+ (R05688, EC 1.1.1.267). Catalysed by 1-deoxy-D-xylulose-5-phosphate reductoisomerase: KBK07_06730.
3) 2-C-Methyl-D-erythritol 4-phosphate => 4-(Cytidine 5'-diphospho)-2-C-methyl-D-erythritol. 2-C-Methyl-D-erythritol 4-phosphate + CTP <=> 4-(Cytidine 5'-diphospho)-2-C-methyl-D-erythritol + Diphosphate (R05633, EC 2.7.7.60). Catalysed by 2-C-methyl-D-erythritol 4-phosphate cytidylyltransferase / 2-C-methyl-D-erythritol 2,4-cyclodiphosphate synthase: KBK07_06845.
4) 4-(Cytidine 5'-diphospho)-2-C-methyl-D-erythritol => 2-Phospho-4-(cytidine 5'-diphospho)-2-C-methyl-D-erythritol. 4-(Cytidine 5'-diphospho)-2-C-methyl-D-erythritol + ATP <=> 2-Phospho-4-(cytidine 5'-diphospho)-2-C-methyl-D-erythritol + ADP (R05634, EC 2.7.1.148). Catalysed by 4-diphosphocytidyl-2-C-methyl-D-erythritol kinase: KBK07_12160.
5) 2-Phospho-4-(cytidine 5'-diphospho)-2-C-methyl-D-erythritol => 2-C-Methyl-D-erythritol 2,4-cyclodiphosphate. 2-Phospho-4-(cytidine 5'-diphospho)-2-C-methyl-D-erythritol <=> 2-C-Methyl-D-erythritol 2,4-cyclodiphosphate + CMP (R05637, EC 4.6.1.12). Catalysed by 2-C-methyl-D-erythritol 4-phosphate cytidylyltransferase / 2-C-methyl-D-erythritol 2,4-cyclodiphosphate synthase: KBK07_06845.
6) 2-C-Methyl-D-erythritol 2,4-cyclodiphosphate => 1-Hydroxy-2-methyl-2-butenyl 4-diphosphate. 2-C-Methyl-D-erythritol 2,4-cyclodiphosphate + 2 Reduced ferredoxin <=> 1-Hydroxy-2-methyl-2-butenyl 4-diphosphate + H2O + 2 Oxidized ferredoxin (R08689, EC 1.17.7.1). Catalysed by (E)-4-hydroxy-3-methylbut-2-enyl-diphosphate synthase: ispG (KBK07_05615). Alternatively: 1-Hydroxy-2-methyl-2-butenyl 4-diphosphate + H2O + Oxidized flavodoxin <=> 2-C-Methyl-D-erythritol 2,4-cyclodiphosphate + Reduced flavodoxin (R10859, EC 1.17.7.3). Catalysed by (E)-4-hydroxy-3-methylbut-2-enyl-diphosphate synthase: ispG.
7) 1-Hydroxy-2-methyl-2-butenyl 4-diphosphate => Isopentenyl diphosphate. 1-Hydroxy-2-methyl-2-butenyl 4-diphosphate + 2 Reduced ferredoxin + 2 H+ <=> Isopentenyl diphosphate + 2 Oxidized ferredoxin + H2O (R05884, EC 1.17.7.4). Catalysed by 4-hydroxy-3-methylbut-2-en-1-yl diphosphate reductase: ispH (KBK07_00620).
8) Isopentenyl diphosphate <=> Dimethylallyl diphosphate (R01123, EC 5.3.3.2). Catalysed by isopentenyl-diphosphate Delta-isomerase: idi (KBK07_15835).

## C10-C20 isoprenoid biosynthesis, bacteria (module M00364, complete in this genome)
1) Dimethylallyl diphosphate + Isopentenyl diphosphate => Geranyl diphosphate. Dimethylallyl diphosphate + Isopentenyl diphosphate <=> Diphosphate + Geranyl diphosphate (R01658, EC 2.5.1.1). Catalysed by farnesyl diphosphate synthase: KBK07_14795.
2) Geranyl diphosphate + Isopentenyl diphosphate => trans,trans-Farnesyl diphosphate. Geranyl diphosphate + Isopentenyl diphosphate <=> Diphosphate + trans,trans-Farnesyl diphosphate (R02003, EC 2.5.1.10). Catalysed by farnesyl diphosphate synthase: KBK07_14795.
3) trans,trans-Farnesyl diphosphate + Isopentenyl diphosphate => Geranylgeranyl diphosphate. Reaction R02061. No gene is listed for this step.

## Further reactions
- Acetyl-CoA <=> Acetoacetyl-CoA. 2 Acetyl-CoA <=> CoA + Acetoacetyl-CoA (R00238, EC 2.3.1.9). Catalysed by acetyl-CoA C-acetyltransferase: KBK07_09510, KBK07_10655, KBK07_12195, KBK07_13310, KBK07_13415, KBK07_14715, KBK07_17840.
- (S)-3-Hydroxy-3-methylglutaryl-CoA => (R)-Mevalonate. (R)-Mevalonate + CoA + 2 NADP+ <=> (S)-3-Hydroxy-3-methylglutaryl-CoA + 2 NADPH + 2 H+ (R02082, EC 1.1.1.34). Catalysed by hydroxymethylglutaryl-CoA reductase (NADPH): KBK07_02995.
- 1-Hydroxy-2-methyl-2-butenyl 4-diphosphate => Dimethylallyl diphosphate. Dimethylallyl diphosphate + 2 Oxidized ferredoxin + H2O <=> 1-Hydroxy-2-methyl-2-butenyl 4-diphosphate + 2 Reduced ferredoxin + 2 H+ (R08210, EC 1.17.7.4). Catalysed by 4-hydroxy-3-methylbut-2-en-1-yl diphosphate reductase: ispH.
- trans,trans-Farnesyl diphosphate => di-trans,poly-cis-Undecaprenyl diphosphate. trans,trans-Farnesyl diphosphate + 8 Isopentenyl diphosphate <=> di-trans,poly-cis-Undecaprenyl diphosphate + 8 Diphosphate (R06447, EC 2.5.1.31). Catalysed by undecaprenyl diphosphate synthase: uppS (KBK07_06720).
- trans,trans-Farnesyl diphosphate => all-trans-Octaprenyl diphosphate. trans,trans-Farnesyl diphosphate + 5 Isopentenyl diphosphate <=> all-trans-Octaprenyl diphosphate + 5 Diphosphate (R09248, EC 2.5.1.90). Catalysed by octaprenyl-diphosphate synthase: KBK07_12165.

## Compounds on the reference map, across all species
Pyruvate; Acetyl-CoA; D-Glyceraldehyde 3-phosphate; Isopentenyl diphosphate; Dimethylallyl diphosphate; Acetoacetyl-CoA; Geranyl diphosphate; Geranylgeranyl diphosphate; (S)-3-Hydroxy-3-methylglutaryl-CoA; (R)-Mevalonate; trans,trans-Farnesyl diphosphate; (R)-5-Phosphomevalonate; (2E,6E)-Farnesol; (R)-5-Diphosphomevalonate; all-trans-Hexaprenyl diphosphate; cis-1,4-Polyisoprene; 2-trans,6-trans-Farnesal; all-trans-Nonaprenyl diphosphate; all-trans-Octaprenyl diphosphate; all-trans-Heptaprenyl diphosphate; Protein C-terminal S-farnesyl-L-cysteine; di-trans,poly-cis-Undecaprenyl diphosphate; Protein C-terminal S-farnesyl-L-cysteine methyl ester; Phytyl diphosphate; ditrans,polycis-Polyprenyl diphosphate; Polyprenol; 2-C-Methyl-D-erythritol 4-phosphate; 4-(Cytidine 5'-diphospho)-2-C-methyl-D-erythritol; 2-Phospho-4-(cytidine 5'-diphospho)-2-C-methyl-D-erythritol; 1-Deoxy-D-xylulose 5-phosphate; 2-C-Methyl-D-erythritol 2,4-cyclodiphosphate; 1-Hydroxy-2-methyl-2-butenyl 4-diphosphate; Isoprene; 2-cis,6-trans-Farnesyl diphosphate; all-trans-Decaprenyl diphosphate; trans,octacis-Decaprenyl diphosphate; Farnesylcysteine; 2-cis,6-cis-Farnesyl diphosphate; tritrans,heptacis-Undecaprenyl diphosphate; trans,polycis-Polyprenyl diphosphate; S-Farnesyl protein; trans,trans-Farnesyl phosphate; Isopentenyl phosphate; (R)-Mevalonate 3-phosphate; (R)-Mevalonate 3,5-bisphosphate; trans-Anhydromevalonate 5-phosphate

## Modules complete in this genome
- C10-C20 isoprenoid biosynthesis, bacteria (M00364)
- C5 isoprenoid biosynthesis, non-mevalonate pathway (M00096)

## Related pathways
- Glycolysis / Gluconeogenesis; Ubiquinone and other terpenoid-quinone biosynthesis; Cysteine and methionine metabolism
